# Glutamatergic synapse - Bubalus bubalis (water buffalo)
KEGG pathway bbub04724
Organism: Bubalus bubalis (water buffalo) (Eukaryotes > Animals > Mammals > Artiodactyla)
Derived from the reference map by orthology, which does not show that the pathway is active here.
Class: Organismal Systems > Nervous system

Interactions and regulation (reference wiring, genes placed by orthology)
GRM7 activates GNAI1 group (GNAI1, GNAI3, GNAI2, GNAO1, GNB1, GNB2, GNB3, GNB4, GNB5, GNG2, GNG3, GNG4, GNG5, GNG7, GNG8, GNG10, GNG11, GNG14, GNG12, GNG13, GNGT1, GNGT2, 102402000 [GNG5], 102406523 [GNG5]).
GNAI1 group activates KCNJ3.
GNAI1 group inhibits ADCY1 group (ADCY1, ADCY2, ADCY3, ADCY4, ADCY5, ADCY6, ADCY7, ADCY8, ADCY9) and CACNA1A.
ADCY1 group activates 3',5'-Cyclic AMP.
3',5'-Cyclic AMP activates PRKACA/PRKACB.
KCNJ3 inhibits CACNA1A.
LZTS3 binds SHANK2/SHANK3/SHANK1.
SHANK2/SHANK3/SHANK1 binds HOMER1/HOMER3/HOMER2.
HOMER1/HOMER3/HOMER2 binds HOMER1/HOMER3/HOMER2.
HOMER1/HOMER3/HOMER2 binds GRM1/GRM5.
GRM1/GRM5 activates GRIN1 group (GRIN1, GRIN2A, GRIN2B, GRIN2C, GRIN2D, GRIN3A, GRIN3B), TRPC1, 102409250 [GNAQ] and GNAS/112577614 [GNAS].
GRM1/GRM5 binds HOMER1/HOMER3/HOMER2.
GRM1/GRM5 binds NCDN.
GRIN1 group binds DLG4.
DLG4 binds DLGAP1.
DLGAP1 binds SHANK2/SHANK3/SHANK1.
GNAS/112577614 [GNAS] activates ADCY1 group.
ADCY1 group activates L-Glutamine.
L-Glutamine activates PRKACA/PRKACB.
102409250 [GNAQ] activates PLCB2 group (PLCB2, PLCB1, PLCB4, PLCB3).
PLCB2 group activates D-myo-Inositol 1,4,5-trisphosphate and Diacylglycerol.
Diacylglycerol activates PRKCA/PRKCB/PRKCG.
PRKCA/PRKCB/PRKCG activates PLA2G4A group (PLA2G4A, PLA2G4F, PLA2G4D, PLA2G4E, 102398843 [PLA2G4]), PLD2/PLD1 and MAPK1/MAPK3.
D-myo-Inositol 1,4,5-trisphosphate activates ITPR1/ITPR2/ITPR3.
HOMER1/HOMER3/HOMER2 binds ITPR1/ITPR2/ITPR3.
PPP3CA group (PPP3CA, PPP3CB, PPP3CC, PPP3R2) activates GRM1/GRM5.
L-Glutamate activates GRM5, GRM3, GRM4/GRM8, GRM2/GRM3, GRIK1 group (GRIK1, GRIK2, GRIK3, GRIK4, GRIK5), GRIA1 group (GRIA1, GRIA2, GRIA3, GRIA4), GRIN1 group, GRM1/GRM5, GRM4/GRM6 and GRM7/GRM8.
GRM2/GRM3 activates GNAI1 group and GRK2/GRK3.
GRM4/GRM8 activates GNAI1 group.
GRM2/GRM3 activates GNAI3 group (GNAI1, GNAI3, GNAI2, GNAO1).
GNAI3 group inhibits ADCY1 group.
GRM7/GRM8 activates GNAI3 group.
GRM4/GRM6 activates GNAI3 group.
Calcium cation activates PRKCA/PRKCB/PRKCG.

Genes
GRK2 (102408612): beta-adrenergic receptor kinase 1 isoform X1 [K00910; EC 2.7.11.15]
GRK3 (102414435): beta-adrenergic receptor kinase 2 isoform X3 [K00910; EC 2.7.11.15]
PLD2 (102392536): phospholipase D2 isoform X1 [K01115; EC 3.1.4.4]
PLD1 (102414958): phospholipase D1 isoform X5 [K01115; EC 3.1.4.4]
GLS2 (102408279): glutaminase liver isoform, mitochondrial isoform X3 [K01425; EC 3.5.1.2]
GLS (102414954): glutaminase kidney isoform, mitochondrial isoform X1 [K01425; EC 3.5.1.2]
GLUL (102414633): glutamine synthetase [K01915; EC 6.3.1.2]
PRKCA (102415611): protein kinase C alpha type isoform X4 [K02677; EC 2.7.11.13]
CACNA1A (102404131): voltage-dependent P/Q-type calcium channel subunit alpha-1A isoform X4 [K04344]
PRKACA (102392366): cAMP-dependent protein kinase catalytic subunit alpha isoform X1 [K04345; EC 2.7.11.11]
PRKACB (102413383): cAMP-dependent protein kinase catalytic subunit beta isoform X4 [K04345; EC 2.7.11.11]
GNG14 (102396193): LOW QUALITY PROTEIN: putative guanine nucleotide-binding protein G(I)/G(S)/G(O) subunit gamma-14 [K04347]
GNG12 (102402691): guanine nucleotide-binding protein G(I)/G(S)/G(O) subunit gamma-12 isoform X1 [K04347]
PPP3CA (102400064): serine/threonine-protein phosphatase 2B catalytic subunit alpha isoform isoform X1 [K04348; EC 3.1.3.16]
PPP3CB (102414534): serine/threonine-protein phosphatase 2B catalytic subunit beta isoform isoform X7 [K04348; EC 3.1.3.16]
PPP3CC (102415631): serine/threonine-protein phosphatase 2B catalytic subunit gamma isoform isoform X1 [K04348; EC 3.1.3.16]
MAPK1 (102396206): mitogen-activated protein kinase 1 isoform X1 [K04371; EC 2.7.11.24]
MAPK3 (102403296): mitogen-activated protein kinase 3 [K04371; EC 2.7.11.24]
GNAO1 (102394976): guanine nucleotide-binding protein G(o) subunit alpha isoform X2 [K04534]
GNB1 (102406849): guanine nucleotide-binding protein G(I)/G(S)/G(T) subunit beta-1 [K04536]
GNB2 (102399170): guanine nucleotide-binding protein G(I)/G(S)/G(T) subunit beta-2 [K04537]
GNB4 (102399967): guanine nucleotide-binding protein subunit beta-4 [K04538]
GNB5 (102400794): guanine nucleotide-binding protein subunit beta-5 [K04539]
GNG3 (102393962): guanine nucleotide-binding protein G(I)/G(S)/G(O) subunit gamma-3 [K04540]
GNG4 (102405602): guanine nucleotide-binding protein G(I)/G(S)/G(O) subunit gamma-4 isoform X2 [K04541]
102402000: guanine nucleotide-binding protein G(I)/G(S)/G(O) subunit gamma-5-like [K04542]
102406523: guanine nucleotide-binding protein G(I)/G(S)/G(O) subunit gamma-5-like [K04542]
GNG5 (102411670): guanine nucleotide-binding protein G(I)/G(S)/G(O) subunit gamma-5 [K04542]
GNG7 (102410454): guanine nucleotide-binding protein G(I)/G(S)/G(O) subunit gamma-7 [K04543]
GNG8 (112580329): guanine nucleotide-binding protein G(I)/G(S)/G(O) subunit gamma-8 [K04544]
GNG10 (102403796): guanine nucleotide-binding protein G(I)/G(S)/G(O) subunit gamma-10 [K04545]
GNG11 (102401812): guanine nucleotide-binding protein G(I)/G(S)/G(O) subunit gamma-11 [K04546]
GNG13 (102408374): guanine nucleotide-binding protein G(I)/G(S)/G(O) subunit gamma-13 isoform X1 [K04547]
GNGT1 (102402143): guanine nucleotide-binding protein G(T) subunit gamma-T1 isoform X1 [K04548]
GNGT2 (102409522): guanine nucleotide-binding protein G(I)/G(S)/G(O) subunit gamma-T2 [K04549]
GRM1 (102414394): metabotropic glutamate receptor 1 [K04603]
GRM5 (102399934): metabotropic glutamate receptor 5 [K04604]
GRM2 (102403917): metabotropic glutamate receptor 2 [K04605]
GRM3 (102411939): metabotropic glutamate receptor 3 isoform X1 [K04606]
GRM4 (102408378): metabotropic glutamate receptor 4 [K04607]
GRM6 (102390022): metabotropic glutamate receptor 6 isoform X1 [K04608]
GRM7 (102392574): metabotropic glutamate receptor 7 isoform X3 [K04609]
GRM8 (102408639): metabotropic glutamate receptor 8 isoform X2 [K04610]
GNAI1 (102401306): guanine nucleotide-binding protein G(I) subunit alpha-1 [K04630]
GNAI3 (102409247): guanine nucleotide-binding protein G(I) subunit alpha-3 [K04630]
GNAI2 (102413668): guanine nucleotide-binding protein G(I) subunit alpha-2 [K04630]
GNAS (102408597): guanine nucleotide-binding protein G(s) subunit alpha isoforms XLas isoform X1 [K04632]
112577614: neuroendocrine secretory protein 55 [K04632]
102409250: guanine nucleotide-binding protein G(q) subunit alpha [K04634]
CACNA1C (102407190): voltage-dependent L-type calcium channel subunit alpha-1C isoform X9 [K04850]
CACNA1D (102405249): voltage-dependent L-type calcium channel subunit alpha-1D isoform X1 [K04851]
ITPR1 (102412452): inositol 1,4,5-trisphosphate receptor type 1 isoform X8 [K04958]
ITPR2 (102401062): inositol 1,4,5-trisphosphate receptor type 2 isoform X2 [K04959]
ITPR3 (102409793): inositol 1,4,5-trisphosphate receptor type 3 isoform X1 [K04960]
TRPC1 (102411380): short transient receptor potential channel 1 isoform X4 [K04964]
KCNJ3 (102410731): G protein-activated inward rectifier potassium channel 1 isoform X1 [K04997]
GRIA1 (102406405): glutamate receptor 1 isoform X3 [K05197]
GRIA2 (102391738): glutamate receptor 2 isoform X4 [K05198]
GRIA3 (102399596): glutamate receptor 3 isoform X2 [K05199]
GRIA4 (102409370): glutamate receptor 4 isoform X1 [K05200]
GRIK1 (102392401): glutamate receptor ionotropic, kainate 1 isoform X1 [K05201]
GRIK2 (102404121): glutamate receptor ionotropic, kainate 2 isoform X1 [K05202]
GRIK3 (102409390): glutamate receptor ionotropic, kainate 3 [K05203]
GRIK4 (102399606): glutamate receptor ionotropic, kainate 4 [K05204]
GRIK5 (102398826): glutamate receptor ionotropic, kainate 5 isoform X3 [K05205]
GRIN1 (102403040): glutamate receptor ionotropic, NMDA 1 isoform X4 [K05208]
GRIN2A (102409649): glutamate receptor ionotropic, NMDA 2A [K05209]
GRIN2B (102412577): glutamate receptor ionotropic, NMDA 2B [K05210]
GRIN2C (102395890): glutamate receptor ionotropic, NMDA 2C [K05211]
GRIN2D (102389891): glutamate receptor ionotropic, NMDA 2D [K05212]
GRIN3A (102404799): glutamate receptor ionotropic, NMDA 3A [K05213]
GRIN3B (102400931): glutamate receptor ionotropic, NMDA 3B [K05214]
SLC1A1 (102410542): excitatory amino acid transporter 3 [K05612]
SLC1A2 (102403158): excitatory amino acid transporter 2 isoform X2 [K05613]
SLC1A3 (102416673): excitatory amino acid transporter 1 isoform X1 [K05614]
SLC1A6 (102408618): excitatory amino acid transporter 4 isoform X2 [K05617]
SLC1A7 (102411523): excitatory amino acid transporter 5 isoform X1 [K05618]
PLCB2 (102389945): 1-phosphatidylinositol 4,5-bisphosphate phosphodiesterase beta-2 isoform X1 [K05858; EC 3.1.4.11]
PLCB1 (102405830): 1-phosphatidylinositol 4,5-bisphosphate phosphodiesterase beta-1 isoform X2 [K05858; EC 3.1.4.11]
PLCB4 (102412320): 1-phosphatidylinositol 4,5-bisphosphate phosphodiesterase beta-4 isoform X3 [K05858; EC 3.1.4.11]
PLCB3 (102413748): 1-phosphatidylinositol 4,5-bisphosphate phosphodiesterase beta-3 isoform X1 [K05858; EC 3.1.4.11]
PPP3R2 (102400804): calcineurin subunit B type 2 [K06268]
GNB3 (102414827): guanine nucleotide-binding protein G(I)/G(S)/G(T) subunit beta-3 [K07825]
GNG2 (102412203): guanine nucleotide-binding protein G(I)/G(S)/G(O) subunit gamma-2 isoform X2 [K07826]
ADCY1 (102415323): adenylate cyclase type 1 [K08041; EC 4.6.1.1]
ADCY2 (102412622): adenylate cyclase type 2 [K08042; EC 4.6.1.1]
ADCY3 (102407976): adenylate cyclase type 3 isoform X1 [K08043; EC 4.6.1.1]
ADCY4 (102408103): adenylate cyclase type 4 isoform X2 [K08044; EC 4.6.1.1]
ADCY5 (102405387): adenylate cyclase type 5 [K08045; EC 4.6.1.1]
ADCY6 (102407637): adenylate cyclase type 6 isoform X1 [K08046; EC 4.6.1.1]
ADCY7 (102410456): adenylate cyclase type 7 isoform X1 [K08047; EC 4.6.1.1]
ADCY8 (102395302): adenylate cyclase type 8 isoform X3 [K08048; EC 4.6.1.1]
ADCY9 (102404282): adenylate cyclase type 9 [K08049; EC 4.6.1.1]
DLG4 (102406488): disks large homolog 4 isoform X2 [K11828]
SLC17A8 (102390711): vesicular glutamate transporter 3 [K12302]
SLC17A7 (102403879): vesicular glutamate transporter 1 [K12302]
SLC17A6 (102411760): vesicular glutamate transporter 2 [K12302]
SLC38A3 (102413343): sodium-coupled neutral amino acid transporter 3 isoform X1 [K13576]
SLC38A2 (102394570): sodium-coupled neutral amino acid transporter 2 isoform X1 [K14207]
SLC38A1 (123465690): sodium-coupled neutral amino acid transporter 1 [K14990]
DLGAP1 (102396431): disks large-associated protein 1 isoform X1 [K15008]
SHANK2 (102395039): SH3 and multiple ankyrin repeat domains protein [K15009]
SHANK3 (102397891): SH3 and multiple ankyrin repeat domains protein [K15009]
SHANK1 (102408758): SH3 and multiple ankyrin repeat domains protein [K15009]
HOMER1 (102395391): homer protein homolog 1 [K15010]
HOMER3 (102400751): homer protein homolog 3 [K15010]
HOMER2 (102403536): homer protein homolog 2 isoform X1 [K15010]
PLA2G4A (102389740): cytosolic phospholipase A2 isoform X1 [K16342; EC 3.1.1.4]
PLA2G4F (102397348): cytosolic phospholipase A2 zeta isoform X1 [K16342; EC 3.1.1.4]
PLA2G4D (102397889): cytosolic phospholipase A2 delta isoform X1 [K16342; EC 3.1.1.4]
PLA2G4E (102398203): cytosolic phospholipase A2 epsilon isoform X1 [K16342; EC 3.1.1.4]
102398843: cytosolic phospholipase A2 [K16342; EC 3.1.1.4]
PRKCB (102407189): protein kinase C beta type isoform X2 [K19662; EC 2.7.11.13]
PRKCG (102397646): protein kinase C gamma type [K19663; EC 2.7.11.13]
LZTS3 (102412959): leucine zipper putative tumor suppressor 3 [K26472]
NCDN (102409143): neurochondrin [K27819]
